tRNA processing in Dictyota dichotoma
Subsystem of 16bestgem Dictyota dichotoma MALE, a genome-scale metabolic model of Dictyota dichotoma. It holds 4 reactions and 14 genes.

1. 5'-exoribonuclease (misleading) (RXN0-4222)
   a tRNA precursor with a 5' extension and a long 3' trailer + H2O -> a tRNA precursor with a 5' extension + a ribonucleoside 5'-monophosphate  (cytosol)
   Genes: D_dichotoma_M_contig2575_8862_1

2. RXN0-6480
   a tRNA precursor with a 5' extension + H2O -> an uncharged tRNA + a tRNA fragment  (cytosol)
   Genes: (D_dichotoma_M_contig110_880_1) or (D_dichotoma_M_contig83_19116_1) or (D_dichotoma_M_contig119_1528_1) or (D_dichotoma_M_contig88_19558_1) or (D_dichotoma_M_contig1681_4665_1) or (D_dichotoma_M_contig358_12059_1) or (D_dichotoma_M_contig225_7539_1) or (D_dichotoma_M_contig1753_5051_1) or (D_dichotoma_M_contig58_16608_1) or (D_dichotoma_M_contig92_19932_1) or (D_dichotoma_M_contig2_6244_1) or (D_dichotoma_M_contig134_2580_1) or (D_dichotoma_M_contig2203_7355_1)

3. RXN0-6479
   a tRNA precursor with a 5' extension and a long 3' trailer + H2O -> a tRNA precursor with a 5' extension and a short 3' extension + a nucleoside 5'-monophosphate  (cytosol)
   Genes: D_dichotoma_M_contig2575_8862_1

4. RNase P (3.1.26.5-RXN)
   a tRNA precursor with a 5' extension and a short 3' extension + H2O -> a tRNA precursor with a short 3' extension + a tRNA fragment  (cytosol)
   Genes: (D_dichotoma_M_contig58_16608_1) or (D_dichotoma_M_contig83_19116_1) or (D_dichotoma_M_contig88_19558_1) or (D_dichotoma_M_contig1681_4665_1) or (D_dichotoma_M_contig110_880_1) or (D_dichotoma_M_contig92_19932_1) or (D_dichotoma_M_contig358_12059_1) or (D_dichotoma_M_contig134_2580_1) or (D_dichotoma_M_contig2_6244_1) or (D_dichotoma_M_contig2203_7355_1) or (D_dichotoma_M_contig1753_5051_1) or (D_dichotoma_M_contig119_1528_1) or (D_dichotoma_M_contig225_7539_1)

Genes: D_dichotoma_M_contig58_16608_1, D_dichotoma_M_contig83_19116_1, D_dichotoma_M_contig88_19558_1, D_dichotoma_M_contig1681_4665_1, D_dichotoma_M_contig110_880_1, D_dichotoma_M_contig92_19932_1, D_dichotoma_M_contig358_12059_1, D_dichotoma_M_contig134_2580_1, D_dichotoma_M_contig2_6244_1, D_dichotoma_M_contig2203_7355_1, D_dichotoma_M_contig1753_5051_1, D_dichotoma_M_contig119_1528_1, D_dichotoma_M_contig225_7539_1, D_dichotoma_M_contig2575_8862_1